A KEGG organism pathway
Organism: Ovis aries (sheep) (Eukaryotes > Animals > Mammals > Artiodactyla)
Projected from a reference pathway through KEGG orthologs, so not all of it need apply to this organism.

[Genes]
- 114113374: large subunit 5S ribosomal RNA [K01981]
- MRPL1 (101111634): large subunit ribosomal protein L1 [K02863]
- MRPL10 (101118201): large subunit ribosomal protein L10 [K02864]
- 101106166: LOW QUALITY PROTEIN: large ribosomal subunit protein uL1 [K02865]
- 101107597: large ribosomal subunit protein uL1 [K02865]
- 101117539: large ribosomal subunit protein uL1-like [K02865]
- 101120019: large ribosomal subunit protein uL1-like [K02865]
- 101120737: large ribosomal subunit protein uL1-like [K02865]
- 105605079: large ribosomal subunit protein uL1-like [K02865]
- RPL10A (106990094): large ribosomal subunit protein uL1 isoform X1 [K02865]
- 114114996: large ribosomal subunit protein uL1-like [K02865]
- RPL10 (100127215): 60S ribosomal protein L10 [K02866]
- 101110719: large ribosomal subunit protein uL16-like [K02866]
- 101114528: large ribosomal subunit protein uL16-like isoform X1 [K02866]
- 101118727: large ribosomal subunit protein uL16-like [K02866]
- RPL10L (101120838): ribosomal protein uL16-like isoform X1 [K02866]
- 105601845: large ribosomal subunit protein uL16-like [K02866]
- 106991444: large ribosomal subunit protein uL16-like [K02866]
- 114108601: large ribosomal subunit protein uL16-like [K02866]
- 121817095: large ribosomal subunit protein uL16-like [K02866]
- MRPL11 (101114224): large subunit ribosomal protein L11 [K02867]
- RPL11 (101120638): large ribosomal subunit protein uL5 [K02868]
- RPL12 (101111087): large ribosomal subunit protein uL11 isoform X2 [K02870]
- 105608827: LOW QUALITY PROTEIN: superkiller complex protein 8 [K02870]
- 105611038: large ribosomal subunit protein uL11-like [K02870]
- MRPL13 (101121019): large subunit ribosomal protein L13 [K02871]
- 114111248: large subunit ribosomal protein L13 [K02871]
- RPL13A (100036760): large ribosomal subunit protein uL13 isoform X2 [K02872]
- 101109545: large ribosomal subunit protein uL13 [K02872]
- 101113344: large ribosomal subunit protein eL13 [K02873]
- 105607128: large ribosomal subunit protein eL13-like [K02873]
- RPL13 (443072): large ribosomal subunit protein eL13 [K02873]
- MRPL14 (101117023): large subunit ribosomal protein L14 [K02874]
- RPL14 (100135452): large ribosomal subunit protein eL14 [K02875]
- 121816084: LOW QUALITY PROTEIN: large ribosomal subunit protein eL14-like [K02875]
- MRPL15 (101114367): large subunit ribosomal protein L15 [K02876]
- 101119765: large subunit ribosomal protein L15 [K02876]
- RPL15 (101103783): large ribosomal subunit protein eL15 [K02877]
- 101109701: large ribosomal subunit protein eL15 [K02877]
- MRPL16 (101113699): large subunit ribosomal protein L16 [K02878]
- 105603509: large subunit ribosomal protein L16 [K02878]
- 101104815: large ribosomal subunit protein uL22-like [K02880]
- 101109676: large ribosomal subunit protein uL22 [K02880]
- 101110649: large ribosomal subunit protein uL22 [K02880]
- 101112058: large ribosomal subunit protein uL22-like [K02880]
- 101114013: large ribosomal subunit protein uL22-like [K02880]
- 101114033: large ribosomal subunit protein uL22 [K02880]
- C23H18orf32 (101115926): UPF0729 protein C18orf32 homolog isoform X1 [K02880]
- 101118825: large ribosomal subunit protein uL22-like [K02880]
- 101120269: large ribosomal subunit protein uL22-like [K02880]
- 101123128: large ribosomal subunit protein uL22-like [K02880]
- 105606943: large ribosomal subunit protein uL22 [K02880]
- 105610137: large ribosomal subunit protein uL22 [K02880]
- 105610402: large ribosomal subunit protein uL22 [K02880]
- 106990881: large ribosomal subunit protein uL22 [K02880]
- 106991051: large ribosomal subunit protein uL22-like [K02880]
- 106991069: LOW QUALITY PROTEIN: large ribosomal subunit protein uL22 [K02880]
- 106991327: LOW QUALITY PROTEIN: large ribosomal subunit protein uL22 [K02880]
- 114108766: large ribosomal subunit protein uL22 [K02880]
- 114110661: large ribosomal subunit protein uL22-like [K02880]
- 114110970: large ribosomal subunit protein uL22-like [K02880]
- 114115421: large ribosomal subunit protein uL22-like [K02880]
- 114116720: large ribosomal subunit protein uL22-like [K02880]
- 121818306: large ribosomal subunit protein uL22 [K02880]
- MRPL18 (101111291): large subunit ribosomal protein L18 [K02881]
- 114118423: large subunit ribosomal protein L18 [K02881]
- RPL18A (101112566): large ribosomal subunit protein eL20 [K02882]
- RPL18 (101122808): large ribosomal subunit protein eL18 [K02883]
- RPL19 (100270789): large ribosomal subunit protein eL19 isoform X1 [K02885]
- 114108769: large ribosomal subunit protein eL19-like [K02885]
- MRPL2 (101113180): large subunit ribosomal protein L2 [K02886]
- MRPL20 (101105837): large subunit ribosomal protein L20 [K02887]
- MRPL21 (101114736): large subunit ribosomal protein L21 [K02888]
- 101102357: large ribosomal subunit protein eL21-like [K02889]
- 101103401: large ribosomal subunit protein eL21-like [K02889]
- RPL21 (101115288): large ribosomal subunit protein eL21 [K02889]
- 101116638: large ribosomal subunit protein eL21-like [K02889]
- 101117395: large ribosomal subunit protein eL21 [K02889]
- 101119878: large ribosomal subunit protein eL21-like [K02889]
- 105616394: large ribosomal subunit protein eL21-like [K02889]
- 106991020: large ribosomal subunit protein eL21-like [K02889]
- 114115304: large ribosomal subunit protein eL21-like [K02889]
- MRPL22 (101110505): large subunit ribosomal protein L22 [K02890]
- RPL22L1 (101117207): ribosomal protein eL22-like [K02891]
- 101121710: ribosomal protein eL22-like [K02891]
- RPL22 (101122293): large ribosomal subunit protein eL22 [K02891]
- 106991603: ribosomal protein eL22-like [K02891]
- 106991728: ribosomal protein eL22-like [K02891]
- 114117016: large ribosomal subunit protein eL22-like [K02891]
- 114117294: ribosomal protein eL22-like [K02891]
- MRPL23 (101104725): large subunit ribosomal protein L23 [K02892]
- RPL23A (100415774): large ribosomal subunit protein uL23 [K02893]
- 101114092: large ribosomal subunit protein uL23-like [K02893]
- 101114879: large ribosomal subunit protein uL23-like [K02893]
- 101115106: large ribosomal subunit protein uL23-like [K02893]
- 101122224: large ribosomal subunit protein uL23-like [K02893]
- 101123112: large ribosomal subunit protein uL23 [K02893]
- 106991767: large ribosomal subunit protein uL23 [K02893]
- 121817232: large ribosomal subunit protein uL23-like [K02893]
- 121818183: large ribosomal subunit protein uL23 [K02893]
- 101103150: large ribosomal subunit protein uL14-like [K02894]
- RPL23 (101121360): large ribosomal subunit protein uL14 [K02894]
- 105614819: large ribosomal subunit protein uL14-like [K02894]
- 114112955: large ribosomal subunit protein uL14-like [K02894]
- MRPL24 (101107747): large subunit ribosomal protein L24 [K02895]
- RPL24 (101112181): large ribosomal subunit protein eL24 [K02896]
- RSL24D1 (101123214): probable ribosome biogenesis protein RLP24 [K02896]
- 101104237: large ribosomal subunit protein uL24-like [K02898]
- RPL26L1 (101108162): ribosomal protein uL24-like [K02898]
- MRPL27 (101106861): large subunit ribosomal protein L27 [K02899]
- RPL27A (101123279): large ribosomal subunit protein uL15 [K02900]
- 101102690: large ribosomal subunit protein eL27 [K02901]
- RPL27 (101113347): large ribosomal subunit protein eL27 [K02901]
- 121820186: large ribosomal subunit protein eL27-like [K02901]
- MRPL28 (101109581): large subunit ribosomal protein L28 [K02902]
- RPL28 (101120598): large ribosomal subunit protein eL28 [K02903]
- RPL29 (101113539): large ribosomal subunit protein eL29 [K02905]
- MRPL3 (101120882): large subunit ribosomal protein L3 [K02906]
- MRPL30 (101107082): large subunit ribosomal protein L30 [K02907]
- 114116956: large subunit ribosomal protein L30 [K02907]
- 101103352: large ribosomal subunit protein eL30-like [K02908]
- 101106855: large ribosomal subunit protein eL30 [K02908]
- 101110546: large ribosomal subunit protein eL30 [K02908]
- RPL30 (106990098): large ribosomal subunit protein eL30 [K02908]
- 114112563: large ribosomal subunit protein eL30-like [K02908]
- 114112992: large ribosomal subunit protein eL30-like [K02908]
- RPL31 (101104219): large ribosomal subunit protein eL31 [K02910]
- 114111689: large ribosomal subunit protein eL31-like [K02910]
- 114115362: large ribosomal subunit protein eL31-like [K02910]
- MRPL32 (100305129): large subunit ribosomal protein L32 [K02911]
- RPL32 (443070): large ribosomal subunit protein eL32 [K02912]
- MRPL33 (101120734): large subunit ribosomal protein L33 [K02913]
- MRPL34 (101112812): large subunit ribosomal protein L34 [K02914]
- 101103412: large ribosomal subunit protein eL34-like [K02915]
- 101113502: large ribosomal subunit protein eL34-like [K02915]
- 114108994: large ribosomal subunit protein eL34-like [K02915]
- RPL34 (780467): large ribosomal subunit protein eL34 [K02915]
- MRPL35 (101106507): large subunit ribosomal protein L35 [K02916]
- 100037664: large ribosomal subunit protein eL33 [K02917]
- 101102537: large ribosomal subunit protein eL33-like [K02917]
- 101103002: large ribosomal subunit protein eL33-like [K02917]
- 101107369: large ribosomal subunit protein eL33-like [K02917]
- 101112471: large ribosomal subunit protein eL33-like [K02917]
- 101112702: large ribosomal subunit protein eL33-like [K02917]
- 101114892: large ribosomal subunit protein eL33-like [K02917]
- 101115593: large ribosomal subunit protein eL33-like [K02917]
- RPL35A (106990090): large ribosomal subunit protein eL33 isoform X6 [K02917]
- RPL35 (101112126): large ribosomal subunit protein uL29 [K02918]
- 114114915: large ribosomal subunit protein uL29-like [K02918]
- MRPL36 (101103507): large subunit ribosomal protein L36 [K02919]
- 101103232: large ribosomal subunit protein eL36 [K02920]
- RPL36 (101109011): large ribosomal subunit protein eL36 [K02920]
- 105605472: large ribosomal subunit protein eL36-like [K02920]
- RPL37A (101109155): large ribosomal subunit protein eL43 [K02921]
- 101121371: large ribosomal subunit protein eL43 [K02921]
- 101123533: large ribosomal subunit protein eL43 [K02921]
- 114109518: large ribosomal subunit protein eL43 [K02921]
- 114117284: large ribosomal subunit protein eL43-like [K02921]
- RPL37 (101103841): large ribosomal subunit protein eL37 [K02922]
- 114115299: large ribosomal subunit protein eL37-like [K02922]
- 114115333: LOW QUALITY PROTEIN: large ribosomal subunit protein eL37-like [K02922]
- RPL38 (101106700): large ribosomal subunit protein eL38 [K02923]
- 105606567: large ribosomal subunit protein eL39 [K02924]
- 106990819: large ribosomal subunit protein eL39-like [K02924]
- 114113931: large ribosomal subunit protein eL39-like [K02924]
- RPL39 (121818182): large ribosomal subunit protein eL39 [K02924]
- RPL3 (101106836): large ribosomal subunit protein uL3 [K02925]
- RPL3L (101112108): ribosomal protein uL3-like isoform X2 [K02925]
- MRPL4 (101112311): large subunit ribosomal protein L4 [K02926]
- 101110438: ubiquitin-large subunit ribosomal protein L40e [K02927]
- UBA52 (443296): ubiquitin-ribosomal protein eL40 fusion protein [K02927]
- RPL36A (101105982): large ribosomal subunit protein eL42 [K02929]
- 101117063: large ribosomal subunit protein eL42-like [K02929]
- RPL36AL (101122112): ribosomal protein eL42-like [K02929]
- 101122812: large ribosomal subunit protein eL42-like [K02929]
- 105609873: large ribosomal subunit protein eL42-like [K02929]
- 114112903: large ribosomal subunit protein eL42-like [K02929]
- 105606693: LOW QUALITY PROTEIN: large ribosomal subunit protein uL4 [K02930]
- 114114491: large ribosomal subunit protein uL4-like [K02930]
- RPL4 (780462): large ribosomal subunit protein uL4 [K02930]
- 101103964: large ribosomal subunit protein uL18-like [K02932]
- RPL5 (101104192): large ribosomal subunit protein uL18 [K02932]
- 101104787: large ribosomal subunit protein uL18 [K02932]
- 101113750: large ribosomal subunit protein uL18-like [K02932]
- 101116922: large ribosomal subunit protein uL18-like [K02932]
- 101118481: large ribosomal subunit protein uL18 [K02932]
- 106991582: large ribosomal subunit protein uL18-like [K02932]
- 114109112: large ribosomal subunit protein uL18-like [K02932]
- RPL6 (100135440): large ribosomal subunit protein eL6 [K02934]
- 101102541: large ribosomal subunit protein eL6 [K02934]
- 101102687: large ribosomal subunit protein eL6-like [K02934]
- 101106344: large ribosomal subunit protein eL6-like [K02934]
- 101107072: large ribosomal subunit protein eL6-like [K02934]
- 101109212: large ribosomal subunit protein eL6 [K02934]
- 106991885: large ribosomal subunit protein eL6-like [K02934]
- 114116368: large ribosomal subunit protein eL6 [K02934]
- 114118401: large ribosomal subunit protein eL6-like [K02934]
- MRPL12 (114116833): large subunit ribosomal protein L7/L12 [K02935]
- RPL7A (101110132): large ribosomal subunit protein eL8 [K02936]
- 101112474: large ribosomal subunit protein eL8-like [K02936]
- 101116334: large ribosomal subunit protein eL8-like [K02936]
- 101106362: large ribosomal subunit protein uL30-like [K02937]
- RPL7 (101106854): large ribosomal subunit protein uL30 [K02937]
- 101110112: large ribosomal subunit protein uL30-like [K02937]
- 101110647: LOW QUALITY PROTEIN: large ribosomal subunit protein uL30 [K02937]
- 101112892: large ribosomal subunit protein uL30-like [K02937]
- 101117979: large ribosomal subunit protein uL30-like [K02937]
- 105609749: large ribosomal subunit protein uL30-like [K02937]
- 105610637: large ribosomal subunit protein uL30-like [K02937]
- 121819493: large ribosomal subunit protein uL30 [K02937]
- RPL8 (101111556): large ribosomal subunit protein uL2 [K02938]
- MRPL9 (101119267): large subunit ribosomal protein L9 [K02939]
- 101105336: large ribosomal subunit protein uL6 [K02940]
- 101107098: large ribosomal subunit protein uL6 [K02940]
- 101110567: large ribosomal subunit protein uL6-like [K02940]
- RPL9 (101113592): large ribosomal subunit protein uL6 [K02940]
- 101118374: large ribosomal subunit protein uL6-like [K02940]
- 101120489: large ribosomal subunit protein uL6 [K02940]
- 114116830: large ribosomal subunit protein uL6 [K02940]
- 114117927: large ribosomal subunit protein uL6-like [K02940]
- 121817852: large ribosomal subunit protein uL6-like [K02940]
- RPLP0 (100036764): large ribosomal subunit protein uL10 [K02941]
- 101102122: large ribosomal subunit protein P1-like [K02942]
- RPLP1 (101106848): large ribosomal subunit protein P1 isoform X1 [K02942]
- 106991226: large ribosomal subunit protein P1-like [K02942]
- 114111014: large ribosomal subunit protein P1-like [K02942]
- 114117842: large ribosomal subunit protein P1-like [K02942]
- RPLP2 (101103196): large ribosomal subunit protein P2 [K02943]
- 101122828: large ribosomal subunit protein P2-like [K02943]
- MRPS10 (101108866): small subunit ribosomal protein S10 [K02946]
- 101113072: small ribosomal subunit protein eS10-like [K02947]
- RPS10 (101115487): small ribosomal subunit protein eS10 isoform X2 [K02947]
- MRPS11 (101122631): small subunit ribosomal protein S11 [K02948]
- RPS11 (100037666): small ribosomal subunit protein uS17 [K02949]
- MRPS12 (101113694): small subunit ribosomal protein S12 [K02950]
- RPS12 (100037667): small ribosomal subunit protein eS12 [K02951]
- 106990434: small ribosomal subunit protein eS12 [K02951]
- 101112774: small ribosomal subunit protein uS15-like [K02953]
- 101112973: small ribosomal subunit protein uS15-like [K02953]
- RPS13 (101115399): small ribosomal subunit protein uS15 [K02953]
- 101120300: LOW QUALITY PROTEIN: small ribosomal subunit protein uS15-like [K02953]
- 105606498: small ribosomal subunit protein uS15-like [K02953]
- MRPS14 (101116494): small subunit ribosomal protein S14 [K02954]
- RPS14 (101102145): small ribosomal subunit protein uS11 isoform X1 [K02955]
- 105603688: small ribosomal subunit protein uS11-like [K02955]
- MRPS15 (101113805): small subunit ribosomal protein S15 [K02956]
- 100037668: small ribosomal subunit protein uS8 [K02957]
- 101107776: small ribosomal subunit protein uS8-like [K02957]
- 101108400: small ribosomal subunit protein uS8-like [K02957]
- 101109556: small ribosomal subunit protein uS8-like [K02957]
- 101109575: small ribosomal subunit protein uS8-like [K02957]
- 101112339: small ribosomal subunit protein uS8 [K02957]
- 101112592: small ribosomal subunit protein uS8-like [K02957]
- RPS15A (101115173): small ribosomal subunit protein uS8 [K02957]
- 101116302: small ribosomal subunit protein uS8 [K02957]
- 101117120: LOW QUALITY PROTEIN: small ribosomal subunit protein uS8 [K02957]
- 105613234: small ribosomal subunit protein uS8-like [K02957]
- 105615745: small ribosomal subunit protein uS8-like [K02957]
- 114112986: small ribosomal subunit protein uS8 [K02957]
- 114116976: small ribosomal subunit protein uS8-like [K02957]
- 101105635: uncharacterized protein LOC101105635 [K02958]
- 101109655: small ribosomal subunit protein uS19-like [K02958]
- RPS15 (541599): small ribosomal subunit protein uS19 [K02958]
- RPS16 (101116931): small ribosomal subunit protein uS9 [K02960]
- 101107495: small subunit ribosomal protein S17 [K02961]
- RPS17 (101109830): small ribosomal subunit protein eS17 [K02962]
- 114110784: small ribosomal subunit protein eS17-like [K02962]
- 114114478: small ribosomal subunit protein eS17-like [K02962]
- MRPS18A (101116355): small subunit ribosomal protein S18 [K02963]
- MRPS18C (101119137): small subunit ribosomal protein S18 [K02963]
- 114118738: small subunit ribosomal protein S18 [K02963]
- 121820459: small subunit ribosomal protein S18 [K02963]
- RPS18 (100036761): small ribosomal subunit protein uS13 [K02964]
- RPS19 (101106101): small ribosomal subunit protein eS19 isoform X1 [K02966]
- 101107920: small ribosomal subunit protein eS19-like [K02966]
- MRPS2 (114113850): small subunit ribosomal protein S2 [K02967]
- RPS20 (100135683): small ribosomal subunit protein uS10 [K02969]
- 105604852: small ribosomal subunit protein uS10-like [K02969]
- MRPS21 (101104105): small subunit ribosomal protein S21 [K02970]
- RPS21 (101112152): small ribosomal subunit protein eS21 [K02971]
- 101107331: small ribosomal subunit protein uS12-like [K02973]
- RPS23 (101123208): small ribosomal subunit protein uS12 [K02973]
- 114113983: LOW QUALITY PROTEIN: small ribosomal subunit protein uS12 [K02973]
- RPS24 (101104961): small ribosomal subunit protein eS24 isoform X2 [K02974]
- 101106881: small ribosomal subunit protein eS24-like [K02974]
- 101109850: small ribosomal subunit protein eS24-like [K02974]
- 101112316: small ribosomal subunit protein eS24-like [K02974]
- 114111301: small ribosomal subunit protein eS24-like [K02974]
- 121816498: small ribosomal subunit protein eS24-like [K02974]
- 101110758: small ribosomal subunit protein eS25 [K02975]
- 114110611: small ribosomal subunit protein eS25 [K02975]
- 114114914: small ribosomal subunit protein eS25-like [K02975]
- 114116453: small ribosomal subunit protein eS25-like [K02975]
- 114117259: small ribosomal subunit protein eS25 [K02975]
- 114118459: small ribosomal subunit protein eS25 [K02975]
- RPS25 (443521): 40S ribosomal protein S25 [K02975]
- 101116885: small ribosomal subunit protein eS26-like [K02976]
- 105607745: small ribosomal subunit protein eS26-like [K02976]
- 105609307: small ribosomal subunit protein eS26-like [K02976]
- 105613145: small ribosomal subunit protein eS26-like [K02976]
- 114110653: small ribosomal subunit protein eS26-like [K02976]
- 121815980: small ribosomal subunit protein eS26 [K02976]
- RPS26 (443468): 40S ribosomal protein S26 [K02976]
- RPS27A (100135694): ubiquitin-ribosomal protein eS31 fusion protein [K02977]
- 101112274: ubiquitin-ribosomal protein eS31 fusion protein-like [K02977]
- 101122127: ubiquitin-ribosomal protein eS31 fusion protein-like [K02977]
- 105614945: ubiquitin-like [K02977]
- 443297: ubiquitin-ribosomal protein eS31 fusion protein [K02977]
- RPS27 (101108004): small ribosomal subunit protein eS27 isoform X2 [K02978]
- 101110035: small ribosomal subunit protein eS27-like [K02978]
- RPS27L (101112227): ribosomal protein eS27-like [K02978]
- 101112481: small ribosomal subunit protein eS27-like [K02978]
- 101119090: small ribosomal subunit protein eS27-like [K02978]
- 101120721: small ribosomal subunit protein eS27-like [K02978]
- 105603504: small ribosomal subunit protein eS27-like [K02978]
- 105605666: small ribosomal subunit protein eS27-like [K02978]
- 105613572: small ribosomal subunit protein eS27-like [K02978]
- 114114908: small ribosomal subunit protein eS27 [K02978]
- 114109129: small ribosomal subunit protein eS28-like [K02979]
- 114110985: small ribosomal subunit protein eS28-like [K02979]
- RPS29 (101121859): small ribosomal subunit protein uS14 isoform X2 [K02980]
- 114109006: small ribosomal subunit protein uS14-like [K02980]
- 114114794: small ribosomal subunit protein uS14-like [K02980]
- 114115340: small ribosomal subunit protein uS14-like [K02980]
- 114116467: small ribosomal subunit protein uS14-like [K02980]
- 114117795: small ribosomal subunit protein uS14-like [K02980]
- 114118103: small ribosomal subunit protein uS14 [K02980]
- 101109132: LOW QUALITY PROTEIN: small ribosomal subunit protein uS5 [K02981]
- 101109646: small ribosomal subunit protein uS5-like [K02981]
- 101121379: small ribosomal subunit protein uS5-like [K02981]
- RPS2 (780524): small ribosomal subunit protein uS5 isoform X1 [K02981]
- 101104797: ubiquitin-like protein FUBI [K02983]
- FAU (101106472): ubiquitin-like FUBI-ribosomal protein eS30 fusion protein isoform X2 [K02983]
- 114114864: ubiquitin-like protein FUBI [K02983]
- 101102285: small ribosomal subunit protein eS1-like [K02984]
- RPS3A (101106110): small ribosomal subunit protein eS1 [K02984]
- 101108561: small ribosomal subunit protein eS1-like [K02984]
- 101116252: small ribosomal subunit protein eS1-like [K02984]
- 106990950: small ribosomal subunit protein eS1-like [K02984]
- 114113024: small ribosomal subunit protein eS1-like [K02984]
- RPS3 (101108684): small ribosomal subunit protein uS3 [K02985]
- 101102787: small ribosomal subunit protein eS4, X isoform-like [K02987]
- RPS4X (101109246): small ribosomal subunit protein eS4, X isoform [K02987]
- 101117053: small ribosomal subunit protein eS4, X isoform-like [K02987]
- 101121718: small ribosomal subunit protein eS4, X isoform [K02987]
- 101122834: small ribosomal subunit protein eS4, X isoform-like [K02987]
- MRPS5 (101117239): small subunit ribosomal protein S5 [K02988]
- RPS5 (101111994): small ribosomal subunit protein uS7 [K02989]
- MRPS6 (101120370): small subunit ribosomal protein S6 [K02990]
- RPS6 (100037665): small ribosomal subunit protein eS6 [K02991]
- 101105666: small subunit ribosomal protein S6e [K02991]
- 101116863: small subunit ribosomal protein S6e [K02991]
- 105602663: small subunit ribosomal protein S6e [K02991]
- 106991797: small subunit ribosomal protein S6e [K02991]
- 114116599: small subunit ribosomal protein S6e [K02991]
- 114118688: small subunit ribosomal protein S6e [K02991]
- 121819715: small subunit ribosomal protein S6e [K02991]
- MRPS7 (101110157): small subunit ribosomal protein S7 [K02992]
- 101106223: small ribosomal subunit protein eS7-like [K02993]
- RPS7 (101114496): small ribosomal subunit protein eS7 [K02993]
- RPS8 (101117800): small ribosomal subunit protein eS8 [K02995]
- MRPS9 (101102050): small subunit ribosomal protein S9 [K02996]
- RPS9 (101102330): small ribosomal subunit protein uS4 [K02997]
- RPSA (100125628): small ribosomal subunit protein uS2 [K02998]
- 101102096: LOW QUALITY PROTEIN: small ribosomal subunit protein uS2 [K02998]
- 114110433: small ribosomal subunit protein uS2-like [K02998]
- RACK1 (100137070): small ribosomal subunit protein RACK1 [K14753]
- MRPL58 (101123220): large ribosomal subunit protein mL62 isoform X1 [K15033; EC 3.1.1.29]
- MRPS18B (101107394): small subunit ribosomal protein S18b, mitochondrial [K16174]
- AURKAIP1 (101106608): aurora kinase A-interacting protein (small subunit ribosomal protein S38) [K16830]
- MRPS22 (101109502): small subunit ribosomal protein S22 [K17401]
- MRPS23 (101120254): small subunit ribosomal protein S23 [K17402]
- MRPS24 (101122388): small subunit ribosomal protein S24 [K17403]
- MRPS25 (101104277): small subunit ribosomal protein S25 [K17404]
- MRPS26 (101112501): small subunit ribosomal protein S26 [K17405]
- MRPS27 (101116256): small subunit ribosomal protein S27 [K17406]
- MRPS28 (132657133): small subunit ribosomal protein S28 [K17407]
- DAP3 (101120032): small subunit ribosomal protein S29 [K17408]
- MRPS30 (101121547): small subunit ribosomal protein S30 [K17409]
- MRPS31 (101121865): small subunit ribosomal protein S31 [K17410]
- MRPS33 (101107696): small subunit ribosomal protein S33 [K17411]
- 101119680: small subunit ribosomal protein S33 [K17411]
- MRPS34 (101110811): small subunit ribosomal protein S34 [K17412]
- MRPS35 (101109952): small subunit ribosomal protein S35 [K17413]
- KGD4 (101120193): small subunit ribosomal protein S36 [K17414]
- 114112873: small subunit ribosomal protein S36 [K17414]
- MRPL38 (101107615): large subunit ribosomal protein L38 [K17419]
- MRPL39 (101113977): large subunit ribosomal protein L39 [K17420]
- MRPL41 (101108465): large subunit ribosomal protein L41 [K17422]
- 101121190: large subunit ribosomal protein L41 [K17422]
- MRPL42 (101114257): large subunit ribosomal protein L42 [K17423]
- MRPL43 (101122995): large subunit ribosomal protein L43 [K17424]
- MRPL44 (101121751): large subunit ribosomal protein L44 [K17425; EC 3.1.26.-]
- MRPL46 (101122386): large subunit ribosomal protein L46 [K17427]
- MRPL47 (101108442): large subunit ribosomal protein L47 [K17428]
- MRPL48 (101103920): large subunit ribosomal protein L48 [K17429]
- MRPL49 (101106725): large subunit ribosomal protein L49 [K17430]
- MRPL50 (101122162): large subunit ribosomal protein L50 [K17431]
- MRPL51 (101113486): large subunit ribosomal protein L51 [K17432]
- MRPL52 (101104665): large subunit ribosomal protein L52 [K17433]
- MRPL53 (101118259): large subunit ribosomal protein L53 [K17434]
- MRPL54 (101117668): large subunit ribosomal protein L54 [K17435]
- MRPL55 (101103231): large subunit ribosomal protein L55 [K17436]
- PTCD3 (101105643): pentatricopeptide repeat domain-containing protein 3 (small subunit ribosomal protein S39) [K17659]
- KEF53_r02 (64985282): mitochondrial 12S ribosomal RNA [K26191]
- KEF53_r01 (64985284): mitochondrial 16S ribosomal RNA [K26192]

Name of this pathway: Ribosome - Ovis aries (sheep)
KEGG pathway oas03010
Class: Genetic Information Processing > Translation
